Central Metabolism in Candidimonas nitroreducens SC 089
Subsystem of EMBL GEMs Candidimonas nitroreducens SC 089, a genome-scale metabolic model of Candidimonas nitroreducens SC 089. It holds 3 reactions and 5 genes.
The model file names no subsystems; reactions are grouped by the subsystem or pathway that their identifiers have in BiGG, VMH, KEGG or MetaCyc, so a group may be only a fragment of its pathway.

1. Glycerol-3-phosphate dehydrogenase (FAD), EC 1.1.99.5
   FAD + Glycerol 3-phosphate => Dihydroxyacetone phosphate + FADH2  (cytosol)
   Genes: WP_088601466.1 or WP_088604610.1

2. Inositol 2-dehydrogenase, EC 1.1.1.18
   Myo-Inositol + NAD+ => H+ + NADH + 2-Inosose  (cytosol)
   Genes: WP_088605572.1

3. 3-oxoacid CoA-transferase (Succinyl-CoA: acetoacetate), EC 2.8.3.5
   Acetoacetate + Succinyl-CoA => Acetoacetyl-CoA + Succinate  (cytosol)
   Genes: WP_088604405.1 or WP_088604406.1 or (WP_088604405.1 and WP_088604406.1)